23S rRNA modification in Solibacillus silvestris StLB046

Genome GCF_000271325.1 (Bacilli); 8 of 12 orthologous groups present.

- RlmH, 23S rRNA pseudoU1915 N3-methylase RlmH (COG1576; EC 2.1.1.177): SSIL_RS00855 (WP_014822366.1, 159 aa)
- RlmK, 23S rRNA G2069 N7-methylase RlmK or C1962 C5-methylase RlmI (COG1092; EC 2.1.1.264): SSIL_RS10390 (WP_014823727.1, 398 aa)
- RlmL, 23S rRNA G2445 N2-methylase RlmL (COG0116; EC 2.1.1.173): SSIL_RS13875 (WP_008404842.1, 379 aa)
- RlmN, 23S rRNA A2503 and tRNA A37 adenine C2-methylase RlmN (COG0820; EC 2.1.1.192): SSIL_RS15795 (WP_008403346.1, 382 aa)
- RlhA, 23S rRNA C2501 and tRNA U34 5'-hydroxylation protein RlhA/YrrN/YrrO (COG0826): SSIL_RS08060 (WP_014823365.1, 310 aa), SSIL_RS08065 (WP_014823366.1, 425 aa)
- RluA, 23S rRNA- or tRNA-specific pseudouridine synthase RluA (COG0564; EC 5.4.99.28;EC 5.4.99.29): SSIL_RS03740 (WP_008406495.1, 277 aa), SSIL_RS15935 (WP_008403374.1, 300 aa), SSIL_RS16670 (WP_014824609.1, 294 aa)
- MrnC, 23S rRNA maturation mini-RNase III (COG1939; EC 3.1.26.-): SSIL_RS01120 (WP_014822403.1, 137 aa)
- YhaM, 23S rRNA maturation 3'-5' exoribonuclease YhaM (COG3481): SSIL_RS03840 (WP_014822740.1, 311 aa)
Not found in this genome: RlmE (COG0293), RlmF (COG3129), RlmJ (COG2961), RlmM (COG2933)
